L-serine biosynthesis in Marinicauda algicola

Class: Amino-acid biosynthesis. Proteins placed by automatic annotation (unreviewed entries).

Sub-pathway: L-serine from 3-phospho-D-glycerate
Step 2 of 3: phosphoserine transaminase (EC 2.6.1.52). Genes: E5163_14530 (A0A4S2GX56)
  O-phospho-L-serine + 2-oxoglutarate = 3-phosphooxypyruvate + L-glutamate [RHEA:14329]
